Organism: Elachura formosa. Proteins placed by automatic annotation (unreviewed entries).

Sub-pathway: nicotinamide D-ribonucleotide from 5-phospho-alpha-D-ribose 1-diphosphate and nicotinamide
Step 1 of 1: nicotinamide phosphoribosyltransferase (EC 2.4.2.12). Genes: Nampt (ELAFOR_R10577, A0A851U3M9)
  beta-nicotinamide D-ribonucleotide + diphosphate = 5-phospho-alpha-D-ribose 1-diphosphate + nicotinamide + H(+) [RHEA:16149]

Sub-pathway: nicotinate D-ribonucleotide from nicotinate
Step 1 of 1: nicotinate phosphoribosyltransferase (EC 6.3.4.21). Genes: Naprt_0 (ELAFOR_R12794, A0A851UEX9), Naprt_1 (ELAFOR_R14816, A0A851UYJ4)
  5-phospho-alpha-D-ribose 1-diphosphate + nicotinate + ATP + H2O = nicotinate beta-D-ribonucleotide + ADP + phosphate + diphosphate [RHEA:36163]

Sub-pathway: nicotinate D-ribonucleotide from quinolinate
Step 1 of 1: nicotinate-nucleotide diphosphorylase (carboxylating) (EC 2.4.2.19). Genes: Qprt_1 (ELAFOR_R15040, A0A851UXH5)
  nicotinate beta-D-ribonucleotide + CO2 + diphosphate = quinolinate + 5-phospho-alpha-D-ribose 1-diphosphate + 2 H(+) [RHEA:12733]

Sub-pathway: deamido-NAD(+) from nicotinate D-ribonucleotide
Step 1 of 1: nicotinate-nucleotide adenylyltransferase (EC 2.7.7.18); nicotinamide-nucleotide adenylyltransferase (EC 2.7.7.1). Genes: Nmnat2 (ELAFOR_R07785, A0A851U833), Nmnat1 (ELAFOR_R09089, A0A851U9G4)
  nicotinate beta-D-ribonucleotide + ATP + H(+) = deamido-NAD(+) + diphosphate [RHEA:22860]
  beta-nicotinamide D-ribonucleotide + ATP + H(+) = diphosphate + NAD(+) [RHEA:21360]

Not placed at a step:
Other members. Genes: Nadsyn1 (ELAFOR_R10610, A0A851UBR6), Qprt_0 (ELAFOR_R01462, A0A851UPK7)

Pathway: NAD(+) biosynthesis (cofactor biosynthesis) in Elachura formosa.
